Methylglyoxal degradation in Xanthomonas theicola

Class: Secondary metabolite metabolism. Proteins placed by automatic annotation (unreviewed entries).

Sub-pathway: (R)-lactate from methylglyoxal
Step 2 of 2: hydroxyacylglutathione hydrolase (EC 3.1.2.6). Genes: gloB (XthCFBP4691_06185, A0A2S6ZI60)
  an S-(2-hydroxyacyl)glutathione + H2O = a 2-hydroxy carboxylate + glutathione + H(+) [RHEA:21864]
